EMBL GEMs Actinomyces liubingyangii VUL4 1: Fatty acid activation
Organism: Actinomyces liubingyangii VUL4 1
3 reactions and 3 genes.
The model file names no subsystems; reactions are grouped by the subsystem or pathway that their identifiers have in BiGG, VMH, KEGG or MetaCyc, so a group may be only a fragment of its pathway.

1. Fatty acid  CoA ligase  hexadecanoate (FACOAL160), EC 6.2.1.3
   ATP + CoA + Hexadecanoate (n-C16:0) => AMP + Palmitoyl-CoA (n-C16:0CoA) + Diphosphate  (cytosol)
   Genes: WP_073708868.1 or WP_073708943.1 or WP_073713244.1

2. Fatty acid  CoA ligase  hexadecenoate (FACOAL161)
   ATP + CoA + Hexadecenoate (n-C16:1) => AMP + Hexadecenoyl-CoA (n-C16:1CoA) + Diphosphate  (cytosol)
   Genes: WP_073708943.1

3. Fatty acid  CoA ligase  octadecenoate (FACOAL181)
   ATP + CoA + Octadecenoate (n-C18:1) => AMP + Octadecenoyl-CoA (n-C18:1CoA) + Diphosphate  (cytosol)
   Genes: WP_073708943.1

Genes: WP_073708868.1, WP_073708943.1, WP_073713244.1